Protein homeostasis > ubiquitin-proteasome system > 26S proteasome > 19S regulatory particle > non-ATPase components
Lupinus albus, MapMan bin assignment (PLAZA 5.0)

Identifier: 19.2.5.2.2
Parent bin: Protein homeostasis > ubiquitin-proteasome system > 26S proteasome > 19S regulatory particle
Child terms with annotated genes: Protein homeostasis > ubiquitin-proteasome system > 26S proteasome > 19S regulatory particle > non-ATPase components > regulatory component RPN1 (3); Protein homeostasis > ubiquitin-proteasome system > 26S proteasome > 19S regulatory particle > non-ATPase components > regulatory component RPN11 (3); Protein homeostasis > ubiquitin-proteasome system > 26S proteasome > 19S regulatory particle > non-ATPase components > regulatory component RPN12 (2); Protein homeostasis > ubiquitin-proteasome system > 26S proteasome > 19S regulatory particle > non-ATPase components > regulatory component RPN13 (2); Protein homeostasis > ubiquitin-proteasome system > 26S proteasome > 19S regulatory particle > non-ATPase components > regulatory component RPN2 (3); Protein homeostasis > ubiquitin-proteasome system > 26S proteasome > 19S regulatory particle > non-ATPase components > regulatory component RPN3 (3); Protein homeostasis > ubiquitin-proteasome system > 26S proteasome > 19S regulatory particle > non-ATPase components > regulatory component RPN5 (2); Protein homeostasis > ubiquitin-proteasome system > 26S proteasome > 19S regulatory particle > non-ATPase components > regulatory component RPN6 (2); Protein homeostasis > ubiquitin-proteasome system > 26S proteasome > 19S regulatory particle > non-ATPase components > regulatory component RPN7 (3); Protein homeostasis > ubiquitin-proteasome system > 26S proteasome > 19S regulatory particle > non-ATPase components > regulatory component RPN8 (2); Protein homeostasis > ubiquitin-proteasome system > 26S proteasome > 19S regulatory particle > non-ATPase components > regulatory component RPN9 (3); Protein homeostasis > ubiquitin-proteasome system > 26S proteasome > 19S regulatory particle > non-ATPase components > regulatory component RPN10 (3)

Protein homeostasis > ubiquitin-proteasome system > 26S proteasome > 19S regulatory particle > non-ATPase components > regulatory component RPN1 (3):
Lalb_Chr01g0005091 Lalb_Chr03g0029631 Lalb_Chr19g0135111

Protein homeostasis > ubiquitin-proteasome system > 26S proteasome > 19S regulatory particle > non-ATPase components > regulatory component RPN11 (3):
- Lalb_Chr15g0086501
- Lalb_Chr18g0054941
- Lalb_Chr24g0399231

Protein homeostasis > ubiquitin-proteasome system > 26S proteasome > 19S regulatory particle > non-ATPase components > regulatory component RPN12 (2):
- Lalb_Chr12g0208821
- Lalb_Chr07g0188951

Protein homeostasis > ubiquitin-proteasome system > 26S proteasome > 19S regulatory particle > non-ATPase components > regulatory component RPN13 (2):
- Lalb_Chr05g0223811
- Lalb_Chr09g0332001

Protein homeostasis > ubiquitin-proteasome system > 26S proteasome > 19S regulatory particle > non-ATPase components > regulatory component RPN2 (3):
Lalb_Chr05g0222041, Lalb_Chr09g0330731, Lalb_Chr16g0387381

Protein homeostasis > ubiquitin-proteasome system > 26S proteasome > 19S regulatory particle > non-ATPase components > regulatory component RPN3 (3):
Lalb_Chr01g0008511, Lalb_Chr03g0033531, Lalb_Chr19g0131531

Protein homeostasis > ubiquitin-proteasome system > 26S proteasome > 19S regulatory particle > non-ATPase components > regulatory component RPN5 (2):
- Lalb_Chr07g0184681
- Lalb_Chr13g0296321

Protein homeostasis > ubiquitin-proteasome system > 26S proteasome > 19S regulatory particle > non-ATPase components > regulatory component RPN6 (2):
- Lalb_Chr11g0064271
- Lalb_Chr08g0243421

Protein homeostasis > ubiquitin-proteasome system > 26S proteasome > 19S regulatory particle > non-ATPase components > regulatory component RPN7 (3):
- Lalb_Chr07g0183231
- Lalb_Chr08g0236971
- Lalb_Chr23g0273491

Protein homeostasis > ubiquitin-proteasome system > 26S proteasome > 19S regulatory particle > non-ATPase components > regulatory component RPN8 (2):
- Lalb_Chr15g0084251
- Lalb_Chr20g0116581

Protein homeostasis > ubiquitin-proteasome system > 26S proteasome > 19S regulatory particle > non-ATPase components > regulatory component RPN9 (3):
Lalb_Chr05g0215681 Lalb_Chr09g0325361 Lalb_Chr16g0380961

Protein homeostasis > ubiquitin-proteasome system > 26S proteasome > 19S regulatory particle > non-ATPase components > regulatory component RPN10 (3):
- Lalb_Chr05g0212331
- Lalb_Chr09g0321661
- Lalb_Chr16g0377461
